Glutathione biosynthesis in Aspergillus minisclerotigenes

Class: Sulfur metabolism. Proteins placed by automatic annotation (unreviewed entries).

Sub-pathway: glutathione from L-cysteine and L-glutamate
Step 1 of 2: glutamate--cysteine ligase (EC 6.3.2.2). Genes: BDV30DRAFT_251177 (A0A5N6JI67), BDV30DRAFT_4407 (A0A5N6JL88)
  L-cysteine + L-glutamate + ATP = gamma-L-glutamyl-L-cysteine + ADP + phosphate + H(+) [RHEA:13285]
Step 2 of 2: glutathione synthase (EC 6.3.2.3). Genes: BDV30DRAFT_250641 (A0A5N6IVG3), BDV30DRAFT_171461 (A0A5N6IW55)
  gamma-L-glutamyl-L-cysteine + glycine + ATP = glutathione + ADP + phosphate + H(+) [RHEA:13557]

Not placed at a step:
Member: D-xylose reductase [NAD(P)H] (EC 1.1.1.307); D-xylose reductase (NADH) (EC 1.1.1.430); D-xylose reductase (NADPH) (EC 1.1.1.431). Genes: BDV30DRAFT_226170 (A0A5N6J6Y2)
  xylitol + NAD(+) = D-xylose + NADH + H(+) [RHEA:27441]
  xylitol + NADP(+) = D-xylose + NADPH + H(+) [RHEA:27445]
